Organism: Spartinivicinus ruber S2-4-1H, genome GCF_011009015.1 (Gammaproteobacteria); 8 of 11 orthologous groups of one pathway present.

- Cdd, Cytidine deaminase (COG0295; EC 3.5.4.5): G4Y78_RS09100 (WP_163832724.1, 136 aa), G4Y78_RS11665 (WP_268935073.1, 151 aa)
  (1) cytidine + H2O + H(+) = uridine + NH4(+). (2) 2'-deoxycytidine + H2O + H(+) = 2'-deoxyuridine + NH4(+)
- SsnA, Cytosine deaminase (COG0402; EC 3.5.4.1): G4Y78_RS01600 (WP_163831022.1, 436 aa), G4Y78_RS10770 (WP_163833021.1, 444 aa), G4Y78_RS26490 (WP_163835966.1, 453 aa)
  cytosine + H2O + H(+) = uracil + NH4(+)
- Upp, Uracil phosphoribosyltransferase (COG0035; EC 2.4.2.9): G4Y78_RS07705 (WP_163832479.1, 208 aa)
  UMP + diphosphate = 5-phospho-alpha-D-ribose 1-diphosphate + uracil
- Udk, Uridine kinase (COG0572; EC 2.7.1.48): G4Y78_RS20675 (WP_163834802.1, 208 aa)
  (1) uridine + ATP = UMP + ADP + H(+). (2) cytidine + ATP = CMP + ADP + H(+)
- DeoA, Thymidine phosphorylase (COG0213; EC 2.4.2.4): G4Y78_RS11650 (WP_163833185.1, 448 aa), G4Y78_RS22665 (WP_163835166.1, 504 aa)
  thymidine + phosphate = 2-deoxy-alpha-D-ribose 1-phosphate + thymine
- NrdB, Ribonucleotide reductase beta subunit (COG0208; EC 1.17.4.1): G4Y78_RS09985 (WP_163832881.1, 376 aa)
  a 2'-deoxyribonucleoside 5'-diphosphate + [thioredoxin]-disulfide + H2O = a ribonucleoside 5'-diphosphate + [thioredoxin]-dithiol
- NrdA, Ribonucleotide reductase alpha subunit (COG0209; EC 1.17.4.1): G4Y78_RS09990 (WP_163832882.1, 756 aa)
  a 2'-deoxyribonucleoside 5'-diphosphate + [thioredoxin]-disulfide + H2O = a ribonucleoside 5'-diphosphate + [thioredoxin]-dithiol
- Tdk, Thymidine kinase (COG1435; EC 2.7.1.21): G4Y78_RS23690 (WP_163835357.1, 196 aa)
  thymidine + ATP = dTMP + ADP + H(+)
Not found in this genome: PyrR (COG2065), Udp (COG2820), URH1 (COG1957)

Pathway or system: Pyrimidine salvage.
